Pyruvate metabolism in Geobacillus thermodenitrificans NG80 2
Subsystem of EMBL GEMs Geobacillus thermodenitrificans NG80 2, a genome-scale metabolic model of Geobacillus thermodenitrificans NG80 2. It holds 9 reactions and 10 genes.
The model file names no subsystems; reactions are grouped by the subsystem or pathway that their identifiers have in BiGG, VMH, KEGG or MetaCyc, so a group may be only a fragment of its pathway.

1. Acetate kinase, EC 2.7.2.15
   Acetate + ATP <=> Acetyl phosphate + ADP  (cytosol)
   Genes: GD3902_RS12985 [WP_008880885_1]

2. Phosphotransacetylase, EC 2.3.1.8
   Acetyl-CoA + Phosphate <=> Acetyl phosphate + CoA  (cytosol)
   Genes: pta [WP_008880750_1]

3. Acetyl-CoA synthetase, EC 6.2.1.1
   Acetate + ATP + CoA => Acetyl-CoA + AMP + Diphosphate  (cytosol)
   Genes: WP_008879388.1 or acsA [WP_008880911_1] or (acsA [WP_008880911_1] and WP_011887980.1)

4. Acetaldehyde dehydrogenase (acetylating), EC 1.2.1.10
   Acetaldehyde + CoA + NAD+ <=> Acetyl-CoA + H+ + NADH  (cytosol)
   Genes: WP_011888281.1

5. Succinyl-CoA:acetate CoA transferase, EC 2.8.3.18
   Acetate + Succinyl-CoA <=> Acetyl-CoA + Succinate  (cytosol)
   Genes: GD3902_RS12475 [WP_008880986_1]

6. Aldose reductase (acetol)
   Acetol + H+ + NADPH => (S)-Propane-1,2-diol + NADP+  (cytosol)

7. Oxaloacetate decarboxylase, EC 4.1.1.3
   H+ + Oxaloacetate => CO2 + Pyruvate  (cytosol)
   Genes: GD3902_RS01560 [WP_008879257_1]

8. Alcohol dehydrogenase  reverse rxn  acetaldehyde   ethanol, EC 1.1.1.71
   Acetaldehyde + H+ + NADH => Ethanol + NAD+  (cytosol)
   Genes: GD3902_RS02410 [WP_008879435_1] or GD3902_RS00085 [WP_008880085_1]

9. Alcohol dehydrogenase (ethanol), EC 1.1.1.71
   Ethanol + NAD+ <=> Acetaldehyde + H+ + NADH  (cytosol)
   Genes: GD3902_RS02410 [WP_008879435_1] or GD3902_RS00085 [WP_008880085_1]

Genes: WP_011888281.1, GD3902_RS12985, WP_008879388.1, acsA, WP_011887980.1, GD3902_RS02410, GD3902_RS00085, GD3902_RS01560, pta, GD3902_RS12475